Pyrimidine metabolism in Corynebacterium sputi DSM 45148
Subsystem of EMBL GEMs Corynebacterium sputi DSM 45148, a genome-scale metabolic model of Corynebacterium sputi DSM 45148. It holds 3 reactions and 3 genes.
The model file names no subsystems; reactions are grouped by the subsystem or pathway that their identifiers have in BiGG, VMH, KEGG or MetaCyc, so a group may be only a fragment of its pathway.

reaction | equation | compartment | EC | gene rule | PMID
DCTP deaminase | CTP + H+ + H2O -> Ammonium + UTP | cytosol | 3.5.4.13 | WP_027019735.1 | -
Nucleoside-triphosphatase (UTP) | H2O + UTP -> H+ + Phosphate + UDP | cytosol | 3.6.1.5 | WP_051260154.1 | -
Pyruvate kinase(5) | H+ + IDP + Phosphoenolpyruvate -> ITP + Pyruvate | cytosol | 2.7.1.40 | WP_027020122.1 | -

Genes: WP_027019735.1, WP_051260154.1, WP_027020122.1